Carnitine biosynthesis in Ursus americanus

Class: Amine and polyamine biosynthesis. Proteins placed by automatic annotation (unreviewed entries).

Member: gamma-butyrobetaine dioxygenase (EC 1.14.11.1). Genes: BBOX1 (A0A452S128)
  4-(trimethylamino)butanoate + 2-oxoglutarate + O2 = carnitine + succinate + CO2 [RHEA:24028]
